Organism: Rufibacter radiotolerans. Proteins placed by automatic annotation (unreviewed entries).

Other members. Genes: efp (TH63_05505, A0A0H4W466)

Pathway: polypeptide chain elongation (protein biosynthesis) in Rufibacter radiotolerans.
